Organism: Parapedobacter koreensis. Proteins placed by automatic annotation (unreviewed entries).

Member: 6-carboxytetrahydropterin synthase (EC 4.1.2.50). Genes: SAMN05421740_102196 (A0A1H7IET4), SAMN05421740_110147 (A0A1H7T9S4)
  7,8-dihydroneopterin 3'-triphosphate + H2O = 6-carboxy-5,6,7,8-tetrahydropterin + triphosphate + acetaldehyde + 2 H(+) [RHEA:27966]
Member: 7-carboxy-7-deazaguanine synthase (EC 4.3.99.3). Genes: queE (SAMN05421740_11239, A0A1H7TRW0)
  6-carboxy-5,6,7,8-tetrahydropterin + H(+) = 7-carboxy-7-carbaguanine + NH4(+) [RHEA:27974]

Pathway: 7-cyano-7-deazaguanine biosynthesis (purine metabolism) in Parapedobacter koreensis.
